Myo-inositol degradation into D-glucuronate in Patagioenas fasciata monilis

Class: Polyol metabolism. Proteins placed by automatic annotation (unreviewed entries).

Sub-pathway: D-glucuronate from myo-inositol
Step 1 of 1: inositol oxygenase (EC 1.13.99.1). Genes: MIOX (AV530_014173, A0A1V4K4G1)
  myo-inositol + O2 = D-glucuronate + H2O + H(+) [RHEA:23696]
